Organism: Solanum lycopersicum
Source: MapMan bin assignment (PLAZA 5.0)

Genes assigned to this bin (1):
- LOC101268839 (uncharacterized LOC101268839)

MapMan bin: Cell cycle organisation > mitosis and meiosis > meiotic recombination > meiotic crossover > RTR Holliday junction dissolution complex > non-catalytic accessory component RMI2
Identifier: 13.3.5.5.3.4
Parent bin: Cell cycle organisation > mitosis and meiosis > meiotic recombination > meiotic crossover > RTR Holliday junction dissolution complex
